MapMan bin: Chromatin organisation > chromatin structure > DNA bridging > linker histone (H1)
Species: Prasinoderma coloniale
Database: MapMan bin assignment (PLAZA 5.0)
Identifier: 12.1.2.1
Parent bin: Chromatin organisation > chromatin structure > DNA bridging

Genes assigned to this bin (3):
- PRCOL_00004278
- PRCOL_00004277
- PRCOL_00004361
